Secondary metabolism > terpenoids > mevalonate pathway
Trochodendron aralioides, MapMan bin assignment (PLAZA 5.0)

Identifier: 9.1.1
Parent bin: Secondary metabolism > terpenoids
Child terms with annotated genes: Secondary metabolism > terpenoids > mevalonate pathway > acetyl-CoA C-acyltransferase (3); Secondary metabolism > terpenoids > mevalonate pathway > 3-hydroxy-3-methylglutaryl-CoA synthase (4); Secondary metabolism > terpenoids > mevalonate pathway > 3-hydroxy-3-methylglutaryl-CoA reductase (4); Secondary metabolism > terpenoids > mevalonate pathway > mevalonate kinase (2); Secondary metabolism > terpenoids > mevalonate pathway > phosphomevalonate kinase (2); Secondary metabolism > terpenoids > mevalonate pathway > mevalonate diphosphate decarboxylase (3); Secondary metabolism > terpenoids > mevalonate pathway > isopentenyl diphosphate isomerase (2)

Secondary metabolism > terpenoids > mevalonate pathway > acetyl-CoA C-acyltransferase (3):
- TAR624G0765
- TAR626G0548
- TAR629G1314

Secondary metabolism > terpenoids > mevalonate pathway > 3-hydroxy-3-methylglutaryl-CoA synthase (4):
TAR374G0172 TAR375G0378 TAR629G1137 TAR636G0524

Secondary metabolism > terpenoids > mevalonate pathway > 3-hydroxy-3-methylglutaryl-CoA reductase (4):
TAR376G0704 TAR381G0264 TAR625G1359 TAR628G0537

Secondary metabolism > terpenoids > mevalonate pathway > mevalonate kinase (2):
- TAR365G0701
- TAR636G0428

Secondary metabolism > terpenoids > mevalonate pathway > phosphomevalonate kinase (2):
- TAR375G1157
- TAR636G2924

Secondary metabolism > terpenoids > mevalonate pathway > mevalonate diphosphate decarboxylase (3):
TAR633G0880, TAR636G0237, TAR636G1619

Secondary metabolism > terpenoids > mevalonate pathway > isopentenyl diphosphate isomerase (2):
TAR365G0109, TAR636G3604
